Organism: Spirodela polyrhiza
Source: MapMan bin assignment (PLAZA 5.0)

Genes assigned to this bin (1):
- Spipo3G0002000

MapMan bin: Solute transport > carrier-mediated transport > APC superfamily > NCS-2 family > purine transporter (AZG)
Identifier: 24.2.3.3.1
Parent bin: Solute transport > carrier-mediated transport > APC superfamily > NCS-2 family
